631.40 (emmamglass/ProbioticsAndWomensHealth): Inositol phosphate metabolism
Organism: Yersinia intermedia
10 reactions and 11 genes.
The model file names no subsystems; reactions are grouped by the subsystem or pathway that their identifiers have in BiGG, VMH, KEGG or MetaCyc, so a group may be only a fragment of its pathway.
Gene identifiers with a prefix, such as yin:CH53_1593, appear to be sequence matches in KEGG and can belong to other species.

1. D-Chiro-Inositol:Nad+ Oxidoreductase, EC 1.1.1.18, 1.1.1.369
   (+)-chiro-inositol + NAD <=> (2R,3R,4S,5S,6R)-2,3,4,5,6-pentahydroxycyclohexanone + NADH + H+  (cytosol)
   Genes: yin:CH53_1593 or tta:Theth_1086

2. 2,4,6/3,5-pentahydroxycyclohexanone 2-isomerase, EC 5.3.99.-, 5.3.99.11
   (2R,3R,4S,5S,6R)-2,3,4,5,6-pentahydroxycyclohexanone <=> 2-Inosose  (cytosol)
   Genes: yin:CH53_1599

3. scyllo-inositol:NADP+ oxidoreductase, EC 1.1.1.-, 1.1.1.371
   scyllo-Inositol + NADP <=> NADPH + H+ + 2-Inosose  (cytosol)
   Genes: ptt:VY86_19370 or bacq:DOE78_03270

4. 2,4,6/3,5-Pentahydroxycyclohexanone hydro-lyase, EC 4.2.1.44
   2-Inosose => DKDI + H2O  (cytosol)
   Genes: yin:CH53_1592

5. 6-Phytase, EC 3.1.3.26, 3.1.3.62
   Phytate + H2O <=> Inositol 1,2,3,5,6-pentakisphosphate + Phosphate  (cytosol)
   Genes: yin:CH53_3517

6. 3D-(3,5/4)-Trihydroxycyclohexane-1,2-Dione Acylhydrolase (Decyclizing), EC 3.7.1.-, 3.7.1.22
   5-Deoxy glucuronic acid + H+ => DKDI + H2O  (cytosol)
   Genes: yin:CH53_1594

7. 1D-myo-Inositol 1-phosphate phosphohydrolase, EC 3.1.3.25
   Inositol 1-phosphate + H2O => Phosphate + L-Inositol  (cytosol)
   Genes: yin:CH53_649

8. 1D-myo-Inositol 4-phosphate phosphohydrolase, EC 3.1.3.25
   Inositol 4-phosphate + H2O => Phosphate + L-Inositol  (cytosol)
   Genes: yin:CH53_649

9. ATP:5-dehydro-2-deoxy-D-gluconate 6-phosphotransferase, EC 2.7.1.92
   5-Dehydro-2-deoxy-D-gluconate + ATP <=> DKHP + ADP + H+  (cytosol)
   Genes: yin:CH53_1595

10. 5-Deoxy-Glucuranate Isomerase, EC 5.3.1.-
   5-Deoxy glucuronic acid <=> DKH  (cytosol)
   Genes: yin:CH53_1597

Genes: yin:CH53_1593, tta:Theth_1086, yin:CH53_3517, yin:CH53_1594, ptt:VY86_19370, bacq:DOE78_03270, yin:CH53_649, yin:CH53_1595, yin:CH53_1592, yin:CH53_1597, yin:CH53_1599